A KEGG organism pathway
Organism: Perognathus longimembris pacificus (Pacific pocket mouse) (Eukaryotes > Animals > Mammals > Rodents)
Projected from a reference pathway through KEGG orthologs, so not all of it need apply to this organism.

[Interactions and regulation (reference wiring, genes placed by orthology)]
  Ptprc activates Hck/Lyn by dephosphorylation.
  Hck/Lyn activates Fcgr1a, 125359222 [FCGR2A], 125359220 [FCGR3] and Gab2 by phosphorylation.
  Gab2 binds Pik3cb group (Pik3cb, Pik3ca, Pik3cd, Pik3r2, Pik3r3, Pik3r1).
  Pik3cb group activates Plcg1/Plcg2 by binding.
  Pik3cb group indirectly activates the complex of Dnm2 + Amph/Bin1.
  Pik3cb group activates Phosphatidylinositol-3,4,5-trisphosphate.
  Phosphatidylinositol-3,4,5-trisphosphate binds Plcg1/Plcg2.
  Phosphatidylinositol-3,4,5-trisphosphate activates Pld1/Pld2 and Akt2 group (Akt2, Akt3, Akt1, 125363440 [AKT]).
  Phosphatidylinositol-3,4,5-trisphosphate indirectly activates Myo10.
  Akt2 group activates Rps6kb2/Rps6kb1.
  Plcg1/Plcg2 activates D-myo-Inositol 1,4,5-trisphosphate and Diacylglycerol.
  Diacylglycerol activates Prkcd/Prkce.
  Prkcd/Prkce inhibits Marcks/Marcksl1 by phosphorylation.
  Prkcd/Prkce activates Raf1 and Pla2g6.
  Raf1 activates Map2k1 by phosphorylation.
  Map2k1 activates Mapk3/Mapk1 by phosphorylation.
  Mapk3/Mapk1 activates Pla2g4f group (Pla2g4f, Pla2g4e, Pla2g4b, Pla2g4d, Pla2g4a, Pla2g4c).
  Pla2g4f group activates Arachidonate.
  Pla2g6 activates Arachidonate.
  Pld1/Pld2 activates Sphk2/Sphk1.
  Pld1/Pld2 activates Phosphatidate.
  Phosphatidate activates Pip5k1b/Pip5k1c/Pip5k1a and Plpp2/Plpp3/Plpp1.
  Plpp2/Plpp3/Plpp1 activates Diacylglycerol.
  Pip5k1b/Pip5k1c/Pip5k1a activates 1-Phosphatidyl-D-myo-inositol 4,5-bisphosphate.
  1-Phosphatidyl-D-myo-inositol 4,5-bisphosphate binds Scin/Gsn (indirect effect).
  1-Phosphatidyl-D-myo-inositol 4,5-bisphosphate activates Was.
  Was activates Actr2 group (Actr2, Actr3b, Actr3, Arpc5l, Arpc5, Arpc4, Arpc3, Arpc1a, Arpc1b, Arpc2, 125352250 [ARPC1A_B]).
  Sphk2/Sphk1 activates Sphingosine 1-phosphate.
  125359220 [FCGR3] binds Syk.
  125359220 [FCGR3] binds Crkl/Crk (indirect effect).
  Syk activates Pik3cb group and Plcg1/Plcg2 by phosphorylation.
  Syk indirectly activates Pld1/Pld2, Arf6 and Vav1 group (Vav1, Vav3, 125350896 [VAV], 125353297 [VAV]).
  Arf6 activates Pld1/Pld2 and Pip5k1b/Pip5k1c/Pip5k1a.
  Vav1 group activates Rac1/Rac2/125343037 [RAC1].
  Vav1 group indirectly activates Cdc42/125345861 [CDC42].
  Cdc42/125345861 [CDC42] activates the complex of Was + Vasp.
  Rac1/Rac2/125343037 [RAC1] activates Pip5k1b/Pip5k1c/Pip5k1a and Pak1.
  Rac1/Rac2/125343037 [RAC1] indirectly activates Wasf1/Wasf2/Wasf3 and Arf6.
  Wasf1/Wasf2/Wasf3 activates Actr2 group.
  Pak1 activates Limk1/Limk2 by phosphorylation.
  Limk1/Limk2 inhibits Cfl1/Cfl2 by phosphorylation.
  Crkl/Crk activates Dock1 by binding.
  Dock1 activates Rac1/Rac2/125343037 [RAC1].
  125359222 [FCGR2A] binds Syk.
  125359222 [FCGR2A] binds Crkl/Crk (indirect effect).
  Fcgr1a binds Syk.
  Fcgr1a binds Crkl/Crk (indirect effect).
  Fcgr2b binds Inpp5d/Inppl1.
  Lat binds Pik3cb group.
  Calcium cation activates Prkca/Prkcb/Prkcg and Scin/Gsn.
  Prkca/Prkcb/Prkcg activates Pla2g6 and Ncf1.
  Asap3/Asap2/Asap1 activates Arf6.

[Genes]
  Pip5k1b (125340951): phosphatidylinositol 4-phosphate 5-kinase type-1 beta [K00889; EC 2.7.1.68]
  Pip5k1c (125348631): phosphatidylinositol 4-phosphate 5-kinase type-1 gamma isoform X1 [K00889; EC 2.7.1.68]
  Pip5k1a (125359078): phosphatidylinositol 4-phosphate 5-kinase type-1 alpha isoform X1 [K00889; EC 2.7.1.68]
  Pik3cb (125342393): phosphatidylinositol 4,5-bisphosphate 3-kinase catalytic subunit beta isoform [K00922; EC 2.7.1.153]
  Pik3ca (125351954): phosphatidylinositol 4,5-bisphosphate 3-kinase catalytic subunit alpha isoform [K00922; EC 2.7.1.153]
  Pik3cd (125354550): LOW QUALITY PROTEIN: phosphatidylinositol 4,5-bisphosphate 3-kinase catalytic subunit delta isoform [K00922; EC 2.7.1.153]
  Plpp2 (125348549): phospholipid phosphatase 2 isoform X1 [K01080; EC 3.1.3.4, 3.1.3.113, 3.1.3.114, 3.1.3.115]
  Plpp3 (125355210): phospholipid phosphatase 3 [K01080; EC 3.1.3.4, 3.1.3.113, 3.1.3.114, 3.1.3.115]
  Plpp1 (125367813): phospholipid phosphatase 1 isoform X1 [K01080; EC 3.1.3.4, 3.1.3.113, 3.1.3.114, 3.1.3.115]
  Pld1 (125351980): phospholipase D1 isoform X1 [K01115; EC 3.1.4.4]
  Pld2 (125365880): phospholipase D2 isoform X1 [K01115; EC 3.1.4.4]
  Plcg1 (125353663): 1-phosphatidylinositol 4,5-bisphosphate phosphodiesterase gamma-1 isoform X1 [K01116; EC 3.1.4.11]
  Pik3r2 (125348916): phosphatidylinositol 3-kinase regulatory subunit beta [K02649]
  Pik3r3 (125355095): phosphatidylinositol 3-kinase regulatory subunit gamma [K02649]
  Pik3r1 (125367817): phosphatidylinositol 3-kinase regulatory subunit alpha isoform X1 [K02649]
  Prkca (125366443): LOW QUALITY PROTEIN: protein kinase C alpha type [K02677; EC 2.7.11.13]
  Inpp5d (125350166): phosphatidylinositol 3,4,5-trisphosphate 5-phosphatase 1 [K03084; EC 3.1.3.86]
  Raf1 (125358819): RAF proto-oncogene serine/threonine-protein kinase isoform X1 [K04366; EC 2.7.11.1]
  Map2k1 (125340362): dual specificity mitogen-activated protein kinase kinase 1 [K04368; EC 2.7.12.2]
  Mapk3 (125340801): mitogen-activated protein kinase 3 [K04371; EC 2.7.11.24]
  Mapk1 (125349325): mitogen-activated protein kinase 1 [K04371; EC 2.7.11.24]
  125343037: LOW QUALITY PROTEIN: ras-related C3 botulinum toxin substrate 1-like [K04392]
  Rac1 (125366701): ras-related C3 botulinum toxin substrate 1 isoform X1 [K04392]
  125345861: cell division control protein 42 homolog [K04393]
  Cdc42 (125354689): cell division control protein 42 homolog [K04393]
  Pak1 (125362735): serine/threonine-protein kinase PAK 1 [K04409; EC 2.7.11.1]
  Crkl (125349344): crk-like protein [K04438]
  Crk (125365521): adapter molecule crk isoform X1 [K04438]
  Akt2 (125338979): RAC-beta serine/threonine-protein kinase [K04456; EC 2.7.11.1]
  Akt3 (125359645): RAC-gamma serine/threonine-protein kinase isoform X1 [K04456; EC 2.7.11.1]
  125363440: RAC serine/threonine-protein kinase [K04456; EC 2.7.11.1]
  Akt1 (125363452): RAC-alpha serine/threonine-protein kinase [K04456; EC 2.7.11.1]
  Rps6kb2 (125361319): ribosomal protein S6 kinase beta-2 isoform X1 [K04688; EC 2.7.11.1]
  Rps6kb1 (125366566): ribosomal protein S6 kinase beta-1 isoform X1 [K04688; EC 2.7.11.1]
  Sphk2 (125338852): sphingosine kinase 2 [K04718; EC 2.7.1.91]
  Sphk1 (125365222): sphingosine kinase 1 [K04718; EC 2.7.1.91]
  Vav1 (125348550): LOW QUALITY PROTEIN: proto-oncogene vav [K05730]
  125350896: guanine nucleotide exchange factor VAV [K05730]
  125353297: guanine nucleotide exchange factor VAV [K05730]
  Vav3 (125364118): guanine nucleotide exchange factor VAV3 isoform X1 [K05730]
  Limk1 (125368403): LIM domain kinase 1 [K05743; EC 2.7.11.1]
  Limk2 (125349299): LIM domain kinase 2 [K05744; EC 2.7.11.1]
  Was (125343309): wiskott-Aldrich syndrome protein isoform X1 [K05747]
  Wasf2 (125354787): wiskott-Aldrich syndrome protein family member 2 [K05748]
  Wasf1 (125357057): wiskott-Aldrich syndrome protein family member 1 isoform X1 [K05753]
  Arpc5l (125348907): actin-related protein 2/3 complex subunit 5-like protein [K05754]
  Arpc5 (125359279): actin-related protein 2/3 complex subunit 5 [K05754]
  Arpc4 (125358803): actin-related protein 2/3 complex subunit 4 [K05755]
  Arpc3 (125349137): actin-related protein 2/3 complex subunit 3 [K05756]
  125352250: LOW QUALITY PROTEIN: actin-related protein 2/3 complex subunit 1A-like [K05757]
  Arpc1a (125367028): actin-related protein 2/3 complex subunit 1A [K05757]
  Arpc1b (125367331): actin-related protein 2/3 complex subunit 1B [K05757]
  Arpc2 (125350315): actin-related protein 2/3 complex subunit 2 [K05758]
  Cfl1 (125361962): cofilin-1 [K05765]
  Cfl2 (125362910): cofilin-2 isoform X1 [K05765]
  Scin (125346862): scinderin isoform X1 [K05768]
  Gsn (125347942): gelsolin isoform X1 [K05768]
  Lyn (125360983): tyrosine-protein kinase Lyn isoform X1 [K05854; EC 2.7.10.2]
  Syk (125346974): tyrosine-protein kinase SYK isoform X1 [K05855; EC 2.7.10.2]
  Plcg2 (125357867): LOW QUALITY PROTEIN: 1-phosphatidylinositol 4,5-bisphosphate phosphodiesterase gamma-2 [K05859; EC 3.1.4.11]
  Prkcd (125358588): novel protein kinase C delta type [K06068; EC 2.7.11.13]
  Wasf3 (125348404): wiskott-Aldrich syndrome protein family member 3 isoform X1 [K06083]
  Vasp (125338555): vasodilator-stimulated phosphoprotein isoform X1 [K06274]
  125359220: low affinity immunoglobulin gamma Fc receptor III [K06463]
  125359222: low affinity immunoglobulin gamma Fc receptor II-a [K06472]
  Ptprc (125360230): receptor-type tyrosine-protein phosphatase C [K06478; EC 3.1.3.48]
  Fcgr1a (125359237): high affinity immunoglobulin gamma Fc receptor I [K06498]
  Lat (125340491): linker for activation of T cells family member 1 [K07362]
  Rac2 (125353732): ras-related C3 botulinum toxin substrate 2 [K07860]
  Arf6 (125363162): ADP-ribosylation factor 6 [K07941]
  Ncf1 (125368506): neutrophil cytosolic factor 1 [K08011]
  Gab2 (125362370): GRB2-associated-binding protein 2 isoform X1 [K08091]
  Hck (125353363): hemopoietic cell kinase [K08893; EC 2.7.10.2]
  Asap3 (125354708): arf-GAP with SH3 domain, ANK repeat and PH domain-containing protein 3 isoform X1 [K12488]
  Asap2 (125356749): arf-GAP with SH3 domain, ANK repeat and PH domain-containing protein 2 isoform X1 [K12488]
  Asap1 (125360461): arf-GAP with SH3 domain, ANK repeat and PH domain-containing protein 1 isoform X1 [K12488]
  Myo10 (125367394): unconventional myosin-X isoform X1 [K12559]
  Fcgr2b (125359219): low affinity immunoglobulin gamma Fc region receptor II-b isoform X1 [K12560]
  Marcks (125357199): myristoylated alanine-rich C-kinase substrate [K12561]
  Amph (125346692): amphiphysin [K12562]
  Bin1 (125350816): myc box-dependent-interacting protein 1 isoform X1 [K12562]
  Marcksl1 (125354860): MARCKS-related protein [K13536]
  Dock1 (125345944): dedicator of cytokinesis protein 1 isoform X1 [K13708]
  Inppl1 (125361189): phosphatidylinositol 3,4,5-trisphosphate 5-phosphatase 2 [K15909; EC 3.1.3.86]
  Pla2g4f (125340442): cytosolic phospholipase A2 zeta [K16342; EC 3.1.1.4]
  Pla2g4e (125340633): cytosolic phospholipase A2 epsilon isoform X1 [K16342; EC 3.1.1.4]
  Pla2g4b (125340635): LOW QUALITY PROTEIN: cytosolic phospholipase A2 beta [K16342; EC 3.1.1.4]
  Pla2g4d (125340742): cytosolic phospholipase A2 delta [K16342; EC 3.1.1.4]
  Pla2g4a (125359009): cytosolic phospholipase A2 [K16342; EC 3.1.1.4]
  Pla2g4c (125368091): LOW QUALITY PROTEIN: cytosolic phospholipase A2 gamma [K16342; EC 3.1.1.4]
  Pla2g6 (125347216): LOW QUALITY PROTEIN: 85/88 kDa calcium-independent phospholipase A2 [K16343; EC 3.1.1.4]
  Actr2 (125356265): actin-related protein 2 [K17260]
  Prkce (125356479): novel protein kinase C epsilon type [K18050; EC 2.7.11.13]
  Actr3b (125347342): actin-related protein 3B isoform X1 [K18584]
  Actr3 (125350761): actin-related protein 3 [K18584]
  Prkcb (125340531): protein kinase C beta type isoform X1 [K19662; EC 2.7.11.13]
  Prkcg (125338673): protein kinase C gamma type [K19663; EC 2.7.11.13]
  Dnm2 (125348724): dynamin-2 isoform X1 [K23484; EC 3.6.5.5]

The pathway described above: Fc gamma R-mediated phagocytosis - Perognathus longimembris pacificus (Pacific pocket mouse)
KEGG pathway plop04666
Class: Organismal Systems > Immune system
